Pathway: Ribosome - Archaeon GW2011_AR20
KEGG pathway arg03010
Organism: Archaeon GW2011_AR20 (Prokaryotes > Archaea > unclassified Archaea)
Projected from a reference pathway through KEGG orthologs, so not all of it need apply to this organism.
Only part of this genome's gene assignments is listed here.
Class: Genetic Information Processing > Translation

Genes:
- QT11_C0001G0024: LSU ribosomal protein L12AE [K02869]
- QT11_C0001G0408: LSU ribosomal protein L18P [K02881]
- QT11_C0001G0410: 50S ribosomal protein L30P [K02907]
- QT11_C0001G0925: 50S ribosomal protein L30e [K02908]
- QT11_C0001G0433: Ribosomal protein L31e [K02910]
- QT11_C0001G0414: 50S ribosomal protein L34e [K02915]
- QT11_C0001G0280: LSU ribosomal protein L44E [K02929]
- QT11_C0001G0402: 50S ribosomal protein L5 [K02931]
- QT11_C0001G0891: 50S ribosomal protein L7Ae [K02936]
- QT11_C0001G0918: 30S ribosomal protein S12 [K02950]
- QT11_C0001G0801: 30S ribosomal protein S27ae [K02977]
- QT11_C0001G0826: 30S ribosomal protein S9 [K02996]
